# Fatty acid degradation - Bartonella alsatica
KEGG pathway bals00071
Organism: Bartonella alsatica (Prokaryotes > Bacteria > Alphaproteobacteria > Bartonella)
Derived from the reference map by orthology, which does not show that the pathway is active here.
Class: Metabolism > Lipid metabolism

## Reactions
* Primary alcohol <=> Aldehyde. Primary alcohol + NAD+ <=> Aldehyde + NADH + H+ (R00623, EC 1.1.1.1). Catalysed by alcohol dehydrogenase: HWV54_06770.
* Aldehyde <=> Fatty acid. Aldehyde + NAD+ + H2O <=> Fatty acid + NADH + H+ (R00631, EC 1.2.1.3). Catalysed by aldehyde dehydrogenase (NAD+): HWV54_05370.
